A KEGG organism pathway
Organism: Vibrio cholerae O1 O395 (Prokaryotes > Bacteria > other Gammaproteobacteria > Vibrio)
Derived from the reference map by orthology, which does not show that the pathway is active here.

## Reactions
L-Tyrosine => L-Tyrosyl-tRNA(Tyr). ATP + L-Tyrosine + tRNA(Tyr) <=> AMP + Diphosphate + L-Tyrosyl-tRNA(Tyr) (R02918, EC 6.1.1.1). Catalysed by tyrosyl-tRNA synthetase: tyrS-1 (VC0395_A0017), tyrS-2 (VC0395_A0160).
L-Alanine => L-Alanyl-tRNA. ATP + L-Alanine + tRNA(Ala) <=> AMP + Diphosphate + L-Alanyl-tRNA (R03038, EC 6.1.1.7). Catalysed by alanyl-tRNA synthetase: alaS (VC0395_A0072), VC0395_A0293.
L-Arginine => L-Arginyl-tRNA(Arg). ATP + L-Arginine + tRNA(Arg) <=> AMP + Diphosphate + L-Arginyl-tRNA(Arg) (R03646, EC 6.1.1.19). Catalysed by arginyl-tRNA synthetase: argS (VC0395_A1661).
L-Asparagine => L-Asparaginyl-tRNA(Asn). ATP + L-Asparagine + tRNA(Asn) <=> AMP + Diphosphate + L-Asparaginyl-tRNA(Asn) (R03648, EC 6.1.1.22). Catalysed by asparaginyl-tRNA synthetase: asnS (VC0395_A0915).
L-Cysteine => L-Cysteinyl-tRNA(Cys). ATP + L-Cysteine + tRNA(Cys) <=> AMP + Diphosphate + L-Cysteinyl-tRNA(Cys) (R03650, EC 6.1.1.16). Catalysed by cysteinyl-tRNA synthetase: cysS (VC0395_A1439).
L-Glutamine => Glutaminyl-tRNA. ATP + L-Glutamine + tRNA(Gln) <=> AMP + Diphosphate + Glutaminyl-tRNA (R03652, EC 6.1.1.18). Catalysed by glutaminyl-tRNA synthetase: glnS (VC0395_A0517).
Glycine => Glycyl-tRNA(Gly). ATP + Glycine + tRNA(Gly) <=> AMP + Diphosphate + Glycyl-tRNA(Gly) (R03654, EC 6.1.1.14). Catalysed by glycyl-tRNA synthetase alpha chain: glyQ (VC0395_A2498); glycyl-tRNA synthetase beta chain: glyS (VC0395_A2499).
L-Histidine => L-Histidyl-tRNA(His). ATP + L-Histidine + tRNA(His) <=> AMP + Diphosphate + L-Histidyl-tRNA(His) (R03655, EC 6.1.1.21). Catalysed by histidyl-tRNA synthetase: hisS (VC0395_A0289).
L-Isoleucine => L-Isoleucyl-tRNA(Ile). ATP + L-Isoleucine + tRNA(Ile) <=> AMP + Diphosphate + L-Isoleucyl-tRNA(Ile) (R03656, EC 6.1.1.5). Catalysed by isoleucyl-tRNA synthetase: ileS (VC0395_A0214).
L-Leucine => L-Leucyl-tRNA. ATP + L-Leucine + tRNA(Leu) <=> AMP + Diphosphate + L-Leucyl-tRNA (R03657, EC 6.1.1.4). Catalysed by leucyl-tRNA synthetase: leuS (VC0395_A0478).
L-Lysine => L-Lysyl-tRNA. ATP + L-Lysine + tRNA(Lys) <=> AMP + Diphosphate + L-Lysyl-tRNA (R03658, EC 6.1.1.6). Catalysed by lysyl-tRNA synthetase, class II: lysU (VC0395_A0195).
L-Methionine => L-Methionyl-tRNA. ATP + L-Methionine + tRNA(Met) <=> AMP + Diphosphate + L-Methionyl-tRNA (R03659, EC 6.1.1.10). Catalysed by methionyl-tRNA synthetase: metG (VC0395_A0554).
L-Methionyl-tRNA + 10-Formyltetrahydrofolate <=> Tetrahydrofolate + N-Formylmethionyl-tRNA (R03940, EC 2.1.2.9). Catalysed by methionyl-tRNA formyltransferase: fmt (VC0395_A2474).
L-Phenylalanine => L-Phenylalanyl-tRNA(Phe). ATP + L-Phenylalanine + tRNA(Phe) <=> AMP + Diphosphate + L-Phenylalanyl-tRNA(Phe) (R03660, EC 6.1.1.20). Catalysed by phenylalanyl-tRNA synthetase alpha chain: pheS (VC0395_A0843); phenylalanyl-tRNA synthetase beta chain: pheT (VC0395_A0844).
L-Proline => L-Prolyl-tRNA(Pro). ATP + L-Proline + tRNA(Pro) <=> AMP + Diphosphate + L-Prolyl-tRNA(Pro) (R03661, EC 6.1.1.15). Catalysed by prolyl-tRNA synthetase: proS (VC0395_A0400).
L-Serine => L-Seryl-tRNA(Ser). ATP + L-Serine + tRNA(Ser) <=> AMP + Diphosphate + L-Seryl-tRNA(Ser) (R03662, EC 6.1.1.11). Catalysed by seryl-tRNA synthetase: serS (VC0395_A0628).
L-Threonine => L-Threonyl-tRNA(Thr). ATP + L-Threonine + tRNA(Thr) <=> AMP + Diphosphate + L-Threonyl-tRNA(Thr) (R03663, EC 6.1.1.3). Catalysed by threonyl-tRNA synthetase: thrS (VC0395_0942).
L-Tryptophan => L-Tryptophanyl-tRNA(Trp). ATP + L-Tryptophan + tRNA(Trp) <=> AMP + Diphosphate + L-Tryptophanyl-tRNA(Trp) (R03664, EC 6.1.1.2). Catalysed by tryptophanyl-tRNA synthetase: trpS (VC0395_A2200).
L-Valine => L-Valyl-tRNA(Val). ATP + L-Valine + tRNA(Val) <=> AMP + Diphosphate + L-Valyl-tRNA(Val) (R03665, EC 6.1.1.9). Catalysed by valyl-tRNA synthetase: valS (VC0395_A2085).
L-Aspartate => L-Aspartyl-tRNA(Asp). tRNA(Asp) + L-Aspartate + ATP <=> L-Aspartyl-tRNA(Asp) + Diphosphate + AMP (R05577, EC 6.1.1.12). Catalysed by aspartyl-tRNA synthetase: aspS (VC0395_A0735).
L-Glutamate => L-Glutamyl-tRNA(Glu). tRNA(Glu) + L-Glutamate + ATP <=> L-Glutamyl-tRNA(Glu) + Diphosphate + AMP (R05578, EC 6.1.1.17). Catalysed by glutamyl-tRNA synthetase: gltX (VC0395_A1806).
L-Serine => L-Seryl-tRNA(Sec). ATP + L-Serine + tRNA(Sec) <=> AMP + Diphosphate + L-Seryl-tRNA(Sec) (R08218, EC 6.1.1.11). Catalysed by seryl-tRNA synthetase: serS.

## Other genes on the map
VC0395_A2459: tRNA-Ala [K14218]
VC0395_A2074: tRNA-Ala [K14218]
VC0395_A2328: tRNA-Ala [K14218]
VC0395_A2801: tRNA-Ala [K14218]
VC0395_A2708: tRNA-Ala [K14218]
VC0395_A1532: tRNA-Arg [K14219]
VC0395_A2557: tRNA-Arg [K14219]
VC0395_A0077: tRNA-Arg [K14219]
VC0395_A0082: tRNA-Arg [K14219]
VC0395_A0080: tRNA-Arg [K14219]
VC0395_A0083: tRNA-Arg [K14219]
VC0395_A0081: tRNA-Arg [K14219]
VC0395_A0079: tRNA-Arg [K14219]
VC0395_A0539: tRNA-Asn [K14220]
VC0395_A2866: tRNA-Asn [K14220]
VC0395_A2868: tRNA-Asn [K14220]
VC0395_A2872: tRNA-Asn [K14220]
VC0395_A0247: tRNA-Asp [K14221]
VC0395_A2324: tRNA-Asp [K14221]
VC0395_A2713: tRNA-Asp [K14221]
VC0395_A2455: tRNA-Asp [K14221]
VC0395_A2806: tRNA-Asp [K14221]
VC0395_0693: tRNA-Cys [K14222]
VC0395_0702: tRNA-Cys [K14222]
VC0395_A0836: tRNA-Cys [K14222]
VC0395_A1766: tRNA-Gln [K14223]
VC0395_A1769: tRNA-Gln [K14223]
VC0395_A1775: tRNA-Gln [K14223]
VC0395_A1773: tRNA-Gln [K14223]
VC0395_A0242: tRNA-Glu [K14224]
VC0395_A2337: tRNA-Glu [K14224]
VC0395_A2541: tRNA-Glu [K14224]
VC0395_A2331: tRNA-Glu [K14224]
VC0395_0490: tRNA-Gly [K14225]
VC0395_A2721: tRNA-Gly [K14225]
VC0395_A0839: tRNA-Gly [K14225]
VC0395_A2745: tRNA-Gly [K14225]
VC0395_A2746: tRNA-Gly [K14225]
VC0395_A2748: tRNA-Gly [K14225]
VC0395_A2744: tRNA-Gly [K14225]
VC0395_A0837: tRNA-Gly [K14225]
VC0395_A2558: tRNA-His [K14226]
VC0395_A2560: tRNA-His [K14226]
VC0395_A2075: tRNA-Ile [K14227]
VC0395_A2707: tRNA-Ile [K14227]
VC0395_A2800: tRNA-Ile [K14227]
VC0395_A2079: tRNA-Leu [K14228]
VC0395_A1765: tRNA-Leu [K14228]
VC0395_A1774: tRNA-Leu [K14228]
VC0395_A1770: tRNA-Leu [K14228]
VC0395_A1776: tRNA-Leu [K14228]
VC0395_A1764: tRNA-Leu [K14228]
VC0395_A1772: tRNA-Leu [K14228]
VC0395_A1768: tRNA-Leu [K14228]
VC0395_0694: tRNA-Leu [K14228]
VC0395_A0838: tRNA-Leu [K14228]
VC0395_A0170: tRNA-Leu [K14228]
VC0395_A2330: tRNA-Lys [K14229]
VC0395_A2542: tRNA-Lys [K14229]
VC0395_A1763: tRNA-Met [K14230]
VC0395_A1771: tRNA-Met [K14230]
VC0395_A1767: tRNA-Met [K14230]
VC0395_A0043: tRNA-Met [K14230]
VC0395_A0171: tRNA-Met [K14230]
VC0395_A2747: tRNA-Met [K14230]
VC0395_A2749: tRNA-Met [K14230]
VC0395_A2750: tRNA-Met [K14230]
VC0395_A2751: tRNA-Met [K14230]
VC0395_A2870: tRNA-Phe [K14231]
VC0395_A2875: tRNA-Phe [K14231]
VC0395_A2873: tRNA-Phe [K14231]
VC0395_A1813: tRNA-Pro [K14232]
VC0395_A2559: tRNA-Pro [K14232]
VC0395_A2561: tRNA-Pro [K14232]
VC0395_A1627: tRNA-Pro [K14232]
VC0395_A1628: tRNA-Ser [K14233]
VC0395_A2548: tRNA-Ser [K14233]
VC0395_A0076: tRNA-Ser [K14233]
VC0395_A0078: tRNA-Ser [K14233]
VC0395_A1356: tRNA-Ser [K14233]
VC0395_A2070: tRNA-Thr [K14234]
VC0395_A2722: tRNA-Thr [K14234]
VC0395_A2719: tRNA-Thr [K14234]
VC0395_A2869: tRNA-Thr [K14234]
VC0395_A2867: tRNA-Thr [K14234]
VC0395_A2874: tRNA-Thr [K14234]
VC0395_A2454: tRNA-Trp [K14235]
VC0395_A0434: tRNA-Tyr [K14236]
VC0395_A0435: tRNA-Tyr [K14236]
VC0395_A0436: tRNA-Tyr [K14236]
VC0395_A2720: tRNA-Tyr [K14236]
VC0395_A0437: tRNA-Tyr [K14236]
VC0395_A2329: tRNA-Val [K14237]
VC0395_A2543: tRNA-Val [K14237]
VC0395_A1201: tRNA-Val [K14237]
VC0395_A1202: tRNA-Val [K14237]

## Compounds on the reference map, across all species
L-Glutamate; Glycine; L-Alanine; L-Lysine; L-Aspartate; L-Arginine; L-Glutamine; L-Serine; L-Methionine; L-Tryptophan; L-Phenylalanine; L-Tyrosine; L-Cysteine; Tetrahydrofolate; L-Leucine; L-Histidine; L-Proline; L-Asparagine; L-Valine; L-Threonine; 10-Formyltetrahydrofolate; L-Isoleucine; L-Alanyl-tRNA; O-Phospho-L-serine; L-Lysyl-tRNA; L-Leucyl-tRNA; L-Arginyl-tRNA(Arg); Glutaminyl-tRNA; Glycyl-tRNA(Gly); L-Methionyl-tRNA; L-Seryl-tRNA(Ser); L-Valyl-tRNA(Val); L-Prolyl-tRNA(Pro); L-Tyrosyl-tRNA(Tyr); L-Aspartyl-tRNA(Asp); L-Glutamyl-tRNA(Glu); L-Histidyl-tRNA(His); L-Threonyl-tRNA(Thr); L-Cysteinyl-tRNA(Cys); L-Isoleucyl-tRNA(Ile); N-Formylmethionyl-tRNA; L-Asparaginyl-tRNA(Asn); L-Phenylalanyl-tRNA(Phe); L-Tryptophanyl-tRNA(Trp); L-Glutamyl-tRNA(Gln); L-Aspartyl-tRNA(Asn); L-Seryl-tRNA(Sec); L-Selenocysteinyl-tRNA(Sec); L-Pyrrolysine; O-Phosphoseryl-tRNA(Sec); O-Phosphoseryl-tRNA(Cys); L-Pyrrolysyl-tRNA(Pyl)

This pathway is Aminoacyl-tRNA biosynthesis - Vibrio cholerae O1 O395.
KEGG pathway vco00970
Class: Genetic Information Processing > Translation

## Related pathways
Alanine, aspartate and glutamate metabolism; Glycine, serine and threonine metabolism; Cysteine and methionine metabolism; Valine, leucine and isoleucine biosynthesis; Lysine biosynthesis; Arginine and proline metabolism; Histidine metabolism; Tryptophan metabolism; Phenylalanine, tyrosine and tryptophan biosynthesis
